Organism: Chlamydomonas reinhardtii
Source: MapMan bin assignment (MapMan 3, JGI v5.5)

Subgroup 1 (1):
- CHLRE_16g669550v5 (uncharacterized protein)

MapMan bin: amino acid metabolism > synthesis > aspartate family > methionine > cystathionine beta-lyase;amino acid metabolism
Parent bin: amino acid metabolism > synthesis > aspartate family > methionine
Child terms with annotated genes: amino acid metabolism > synthesis > aspartate family > methionine > cystathionine beta-lyase;amino acid metabolism > synthesis (1)
